Organism: Bacillus oleivorans. Proteins placed by automatic annotation (unreviewed entries).

Sub-pathway: glutaryl-CoA from L-lysine
Step 6 of 6: dihydrolipoyllysine-residue succinyltransferase (EC 2.3.1.61). Genes: SAMN05877753_102527 (A0A285CLL6)
  N(6)-[(R)-dihydrolipoyl]-L-lysyl-[protein] + succinyl-CoA = N(6)-[(R)-S(8)-succinyldihydrolipoyl]-L-lysyl-[protein] + CoA [RHEA:15213]

Pathway: L-lysine degradation via saccharopine pathway (amino-acid degradation) in Bacillus oleivorans.
